L-methionine biosynthesis via salvage pathway in Acidovorax delafieldii 2AN

Class: Amino-acid biosynthesis. Proteins placed by automatic annotation (unreviewed entries).

Other members. Genes: AcdelDRAFT_2409 (C5T679)
